Exchange and demand reactions in Oleispira sp.
Subsystem of Oleispira_sp__MAG_04__testmultiplegenomes_RAST_fbamodel_SEED_model (TheMEMOLab/SalmonMicrobialGenomeAtlas_SMGA), a genome-scale metabolic model of Oleispira sp.. It holds 107 reactions.

Boundary reactions, extracellular_0, both ways: H+; Fumarate; Succinate; Pb; Glycine; L-alanylglycine; ala-L-Thr-L; PPi; ala-L-glu-L; L-Proline; Na+; Cd2+; Cbl; Inosine; Glycerol-3-phosphate; L-Glutamate; Urea; Cytidine; Ca2+; Cu2+; Thymidine; Cys-Gly; NH3; Ni2+; K+; Gly-Met; Phosphate; Deoxyadenosine; Zn2+; Uridine; Palmitate; ala-L-asp-L; Gly-Phe; D-Serine; L-Serine; L-Aspartate; Gly-Cys; XAN; Gly-Gln; Heme; D-Alanine; Mg; D-Mannose; Fe2+; Gly-Tyr; Sulfate; fe3; Myristic acid; Phosphonate; Co2+; Guanosine; Hg2+; Ala-Leu; Aminoethanol; gly-asp-L; D-Glucose; gly-pro-L; Gly-Leu; O2; Vitamin B12; Choline; gly-glu-L; Ala-Gln; Uracil; met-L-ala-L; gly-asn-L; ocdca; Methanol; Ala-His; L-Lysine; Adenine; Calomide; Cl-; Enterobactin; Fe-enterochlin; CO2; Methane; H2; H2O; L-Arginine; Putrescine; BIOT; L-Asparagine; Pyridoxal; Folate; L-Phenylalanine; Thiamin; Riboflavin; L-Leucine; L-Glutamine; L-Valine; L-Cysteine; S-Adenosyl-L-methionine; L-Tyrosine; L-Tryptophan; L-Methionine; Niacin; L-Isoleucine; L-Histidine; Spermidine; L-Alanine; PAN; L-Threonine; Acetate; Mn2+.
Boundary reactions, cytosol_0, both ways: S-Adenosyl-4-methylthio-2-oxobutanoate; Biomass.